LPS lipid A biosynthesis in Actinomadura geliboluensis

Class: Bacterial outer membrane biogenesis. Proteins placed by automatic annotation (unreviewed entries).

Member: glucosamine-1-phosphate N-acetyltransferase (EC 2.3.1.157); UDP-N-acetylglucosamine diphosphorylase (EC 2.7.7.23). Genes: glmU (ETD96_03910, A0A5S4H970)
  alpha-D-glucosamine 1-phosphate + acetyl-CoA = N-acetyl-alpha-D-glucosamine 1-phosphate + CoA + H(+) [RHEA:13725]
  N-acetyl-alpha-D-glucosamine 1-phosphate + UTP + H(+) = UDP-N-acetyl-alpha-D-glucosamine + diphosphate [RHEA:13509]
